Methionine biosynthesis in Flavivirga eckloniae ECD14

Genome GCF_002886045.1 (Bacteroidota); 7 of 10 orthologous groups present.

- ThrA, Homoserine dehydrogenase (COG0460; EC 1.1.1.3): C1H87_RS01465 (WP_102754118.1, 814 aa), C1H87_RS15645 (WP_102756712.1, 1133 aa)
  (1) L-homoserine + NAD(+) = L-aspartate 4-semialdehyde + NADH + H(+). (2) L-homoserine + NADP(+) = L-aspartate 4-semialdehyde + NADPH + H(+)
- MetC, Cystathionine gamma-synthase (COG0626; EC 2.5.1.48): C1H87_RS01810 (WP_102754181.1, 414 aa), C1H87_RS10940 (WP_102755845.1, 379 aa), C1H87_RS15650 (WP_102756713.1, 390 aa)
  O-succinyl-L-homoserine + L-cysteine = L,L-cystathionine + succinate + H(+)
- MET2, Homoserine O-acetyltransferase (COG2021; EC 2.3.1.31): C1H87_RS15645 (WP_102756712.1, 1133 aa)
  L-homoserine + acetyl-CoA = O-acetyl-L-homoserine + CoA
- MET17, O-acetylhomoserine sulfhydrylase (COG2873; EC 2.5.1.49): C1H87_RS15640 (WP_102756711.1, 424 aa)
  O-acetyl-L-homoserine + methanethiol = L-methionine + acetate + H(+)
- MetH1, Methionine synthase I (cobalamin-dependent), methyltransferase domain (COG0646; EC 2.1.1.13): C1H87_RS15890 (WP_102756759.1, 335 aa)
  (6S)-5-methyl-5,6,7,8-tetrahydrofolate + L-homocysteine = (6S)-5,6,7,8-tetrahydrofolate + L-methionine
- MetH2, Methionine synthase I, cobalamin-binding domain (COG1410; EC 2.1.1.13): C1H87_RS15900 (WP_102756761.1, 891 aa)
  (6S)-5-methyl-5,6,7,8-tetrahydrofolate + L-homocysteine = (6S)-5,6,7,8-tetrahydrofolate + L-methionine
- MetK, S-adenosylmethionine synthetase (COG0192; EC 2.5.1.6): C1H87_RS15370 (WP_102756658.1, 417 aa)
  L-methionine + ATP + H2O = S-adenosyl-L-methionine + phosphate + diphosphate
Not found in this genome: MetA (COG1897), MetE (COG0620), MetK2 (COG1812)
